One subsystem of AGORA2 Providencia rustigianii DSM 4541, a genome-scale metabolic model of Providencia rustigianii DSM 4541, version 2.01: 3 reactions and 4 genes.
Reactions are grouped by the subsystem they have in other AGORA2 strains.

1. Choline-TMA lyase, EC 4.3.99.4
   Choline => Acetaldehyde + trimethylamine  (cytoplasm)

2. Malonate decarboxylase, EC 4.1.1.89
   Malonate + H+ => Acetate + CO2  (cytoplasm)
   Genes: 500637.6.peg.2097 or 500637.6.peg.6269

3. Peptide-methionine thioredoxin-disulfide S-oxidoreductase
   H2O + Peptide-L-methionine + Oxidized thioredoxin <=> Peptide-L-methionine (R)-S-oxide + Reduced thioredoxin  (cytoplasm)
   Genes: 500637.6.peg.3298 or 500637.6.peg.3649

Genes: 500637.6.peg.2097, 500637.6.peg.6269, 500637.6.peg.3298, 500637.6.peg.3649

Subsystem: Others